Nitrate reduction (assimilation) in Acinetobacter bouvetii DSM 14964 = CIP 107468

Class: Nitrogen metabolism. Proteins placed by automatic annotation (unreviewed entries).

Other members. Genes: F941_01608 (N9CAI7)
